Nitrogen metabolism in Yarrowia lipolytica CLIB122

Class: Energy metabolism. Proteins placed by automatic annotation (unreviewed entries).

Member: glutamate synthase (NADH) (EC 1.4.1.14). Genes: YALI0_B19998g (Q6CDZ4)
  2 L-glutamate + NAD(+) = L-glutamine + 2-oxoglutarate + NADH + H(+) [RHEA:13753]
